Organism: Xenorhabdus thuongxuanensis. Proteins placed by automatic annotation (unreviewed entries).

Sub-pathway: protein N(6)-(lipoyl)lysine from lipoate
Step 1 of 2: lipoate--protein ligase (EC 6.3.1.20). Genes: lplA (Xentx_01316, A0A1Q5U504)
  L-lysyl-[lipoyl-carrier protein] + (R)-lipoate + ATP = N(6)-[(R)-lipoyl]-L-lysyl-[lipoyl-carrier protein] + AMP + diphosphate + H(+) [RHEA:49288]

Pathway: protein lipoylation via exogenous pathway (protein modification) in Xenorhabdus thuongxuanensis.
